Protein biosynthesis > ribosome biogenesis > small ribosomal subunit (SSU) > SSU proteome > component RPS2
Vaccinium macrocarpon, MapMan bin assignment (PLAZA 5.0)

Identifier: 17.1.3.1.2
Parent bin: Protein biosynthesis > ribosome biogenesis > small ribosomal subunit (SSU) > SSU proteome

Genes assigned to this bin (2):
- vmacro22359
- vmacro09082
